# Pmepa1
Organism: Mus musculus (translated from human by orthology)
Identifier: A2APF4

Regulation collected from pathway and interaction resources:
- Myc (Myc proto-oncogene protein) inhibits Pmepa1 [SPIKE; PMID 17093053]
- Ar (Androgen receptor) induces transcription of Pmepa1 [DoRothEA-A, ExTRI, HTRI, HTRIdb, IntAct, ReMap, TFactS, TRRUST, DoRothEA confidence A; PMID 10873380, 16213525, 17075604, 17553164, 18703514, 18787043, 20610535]
- Tcf7l2 induces transcription of Pmepa1 [ExTRI, GEREDB, NTNU.Curated; PMID 20889500]
- Binding partners, no direction known: Nedd4 [BioGRID, HINT, HPRD, Lit-BM-17, SPIKE; PMID 34638419, 12907594, 28218281, 33961781, 36868334, 11042109, 16713569]; Ubqln4 [HPRD, SPIKE; PMID 16713569]